Organism: Arabidopsis lyrata
Source: PlantRegMap
Method: promoter motif matches that lie in conserved elements or pass the FunTFBS conservation filter

Targets with a functional binding site (FunTFBS) (50):
928405, 483442, 476280, 919562, 490740, 476879, 479599, 475984, 481311, 899102, 497240, 494588, 496326, 937609, 473001, 484447, 949934, 484240, 490741, 918479, 943614, 473852, 472192, 936117, 927296,
320410, 952182, 489853, 480688, 478278, 476279, 324617, 472494, 491071, 929879, 479015, 930196, 490441, 945578, 479497, 491684, 348313, 496217, 490280, 491586, 314809, 951350, 492884, 484445, 900612

Targets with a motif in a conserved element (139):
942140, 476698, 348440, 491506, 495460, 481708, 491201, 488355, 942357, 944406, 949280, 493268, 916062, 493456, 490379, 496598, 474784, 483239, 951394, 888523, 493053, 492357, 920825, 495043, 470649,
473113, 493457, 324229, 479592, 479338, 486132, 488750, 476213, 490773, 475077, 485304, 940794, 946663, 942358, 929016, 938656, 929719, 918978, 492279, 484044, 483717, 493886, 895377, 495389, 496645,
901512, 496533, 910935, 485217, 930053, 497185, 495948, 494627, 926183, 471206, 486708, 490341, 471375, 495680, 486162, 496535, 478076, 919313, 915184, 491637, 484499, 894438, 495054, 470932, 928524,
472098, 917551, 332664, 479030, 316373, 482286, 945589, 923621, 495572, 951910, 474951, 496406, 932743, 935733, 492947, 471868, 940881, 929765, 920676, 475597, 486574, 943543, 475533, 488746, 891034,
356397, 948461, 320712, 496747, 496408, 946614, 927006, 329753, 941688, 918162, 485823, 912263, 947951, 323529, 932026, 491638, 474342, 483719, 331419, 474063, 476915, 933747, 326211, 486992, 477791,
485818, 477153, 915582, 939592, 495501, 319530, 932479, 474213, 921459, 474062, 490603, 321975, 488333, 487995

Regulon: 472123 targets
